Organism: Polaribacter filamentus. Proteins placed by automatic annotation (unreviewed entries).

Member: dTDP-4-dehydrorhamnose 3,5-epimerase (EC 5.1.3.13). Genes: BST83_14885 (A0A2S7L065)
  dTDP-4-dehydro-6-deoxy-alpha-D-glucose = dTDP-4-dehydro-beta-L-rhamnose [RHEA:16969]
Other members. Genes: BST83_10880 (A0A2S7KY49)

Pathway: dTDP-L-rhamnose biosynthesis (carbohydrate biosynthesis) in Polaribacter filamentus.
